Organism: [Enterobacter] lignolyticus SCF1. Proteins placed by automatic annotation (unreviewed entries).

Member: molybdopterin synthase (EC 2.8.1.12). Genes: Entcl_3036 (E3G315)
  2 [molybdopterin-synthase sulfur-carrier protein]-C-terminal-Gly-aminoethanethioate + cyclic pyranopterin phosphate + H2O = molybdopterin + 2 [molybdopterin-synthase sulfur-carrier protein]-C-terminal Gly-Gly + 2 H(+) [RHEA:26333]
Member: molybdopterin adenylyltransferase (EC 2.7.7.75). Genes: Entcl_3709 (E3GAN9)
  molybdopterin + ATP + H(+) = adenylyl-molybdopterin + diphosphate [RHEA:31331]
Member: molybdopterin molybdotransferase (EC 2.10.1.1). Genes: Entcl_2989 (E3G2W9)
  adenylyl-molybdopterin + molybdate = Mo-molybdopterin + AMP + H(+) [RHEA:35047]
Member: GTP 3',8-cyclase (EC 4.1.99.22). Genes: moaA (Entcl_3040, E3G319)
  GTP + AH2 + S-adenosyl-L-methionine = (8S)-3',8-cyclo-7,8-dihydroguanosine 5'-triphosphate + 5'-deoxyadenosine + L-methionine + A + H(+) [RHEA:49576]
Member: cyclic pyranopterin monophosphate synthase (EC 4.6.1.17). Genes: moaC (Entcl_3038, E3G317)
  (8S)-3',8-cyclo-7,8-dihydroguanosine 5'-triphosphate = cyclic pyranopterin phosphate + diphosphate [RHEA:49580]
Other members. Genes: Entcl_3037 (E3G316), Entcl_3039 (E3G318)

Pathway: molybdopterin biosynthesis (cofactor biosynthesis) in [Enterobacter] lignolyticus SCF1.
